MapMan bin: Lipid metabolism > glycerolipid metabolism > glycerolipid degradation
Species: Glycine max
Database: MapMan bin assignment (MapMan store resource 533)
Identifier: 5.2.10
Parent bin: Lipid metabolism > glycerolipid metabolism
Child terms with annotated genes: Lipid metabolism > glycerolipid metabolism > glycerolipid degradation > triacylglycerol lipase activities (37); Lipid metabolism > glycerolipid metabolism > glycerolipid degradation > phospholipase activities (89); Lipid metabolism > glycerolipid metabolism > glycerolipid degradation > glycerol metabolism (13)

Lipid metabolism > glycerolipid metabolism > glycerolipid degradation > triacylglycerol lipase activities (37):
LOC100803830, SDP1-3, glyma.14g083600, LOC100791724, glyma.05g095300, LOC100782441, SDP1-1, LOC100800623, LOC102659398, LOC100799092, LOC100815520, LOC100816052, LOC100797741, LOC100800336, LOC100813661, SDP1, LOC100776335, SDP1-4, LOC100807463, LOC100779488, LOC100815392, LOC100790742, LOC100793776, LOC100803910, LOC100814294,
glyma.11g055400, LOC100793956, glyma.17g173500, LOC100795779, LOC100814454, LOC100780409, LOC100814197, LOC100805545, LOC100783471, LOC100793123, LOC100779460, LOC100819669

Lipid metabolism > glycerolipid metabolism > glycerolipid degradation > phospholipase activities (89):
- LOC106798329 (phospholipase A(1) DAD1, chloroplastic)
- LOC100780077 (phospholipase A1 PLIP1, chloroplastic)
- glyma.17g243900
- glyma.15g188700
- LOC100779151 (phospholipase A1-Igamma1, chloroplastic)
- LOC100784086 (phospholipase A1-IIgamma)
- LOC100819994 (phospholipase A1-Ibeta2, chloroplastic)
- LOC100802647 (putative patatin-like phospholipase)
- LOC100791688 (phospholipase D alpha 1)
- LOC100812523 (patatin-like protein 3)
- LOC100815007 (phospholipase A1-Igamma1, chloroplastic)
- LOC100788786 (phospholipase A1 PLIP2, chloroplastic)
- LOC100815051 (patatin-like protein 6)
- LOC100783553 (phospholipase A1-IIgamma)
- LOC100781490 (non-specific phospholipase C1)
- LOC100784729 (probable inactive patatin-like protein 9)
- LOC100788345 (phospholipase A I)
- glyma.14g081400
- glyma.15g008500
- LOC100795859 (phospholipase D delta)
- LOC100786332 (non-specific phospholipase C6)
- LOC100781229 (probable phospholipase A2 homolog 1-like)
- LOC100803183 (galactolipase DONGLE, chloroplastic)
- LOC100794849 (phospholipase D alpha 1)
- LOC100777639 (patatin-like protein 2)
- LOC100806573 (phospholipase A1-Ibeta2, chloroplastic)
- LOC100797904 (phospholipase A2 homolog 3-like)
- LOC100784434 (phospholipase D alpha 1)
- LOC100789235 (phospholipase D alpha 4)
- LOC100790575 (phospholipase A1 PLIP1, chloroplastic)
- LOC100818519 (phospholipase A I)
- LOC100778146 (non-specific phospholipase C2)
- LOC100795661 (phospholipase A1-Igamma3, chloroplastic)
- LOC100816313 (non-specific phospholipase C6)
- LOC100800037 (patatin-like protein 3)
- LOC100817848 (phospholipase A1 PLIP2, chloroplastic-like)
- LOC100807431 (phospholipase D alpha 4)
- LOC100777122 (patatin-like protein 2)
- LOC100820494 (galactolipase DONGLE, chloroplastic)
- LOC100801286 (phospholipase D gamma 1)
- LOC100802299 (patatin-like protein 7)
- LOC100779676 (phospholipase A1-Igamma1, chloroplastic)
- LOC100789421 (non-specific phospholipase C4)
- LOC100807834 (alpha/beta-hydrolases superfamily protein)
- LOC100780514 (phospholipase D zeta 1)
- LOC100800549 (phospholipase A(1) DAD1, chloroplastic)
- LOC100778615 (phospholipase A1-Igamma1, chloroplastic)
- LOC100819591 (phospholipase A1-Ibeta2, chloroplastic)
- LOC100777360 (phospholipase SGR2)
- LOC100776229 (patatin-like protein 2)
- LOC100801787 (phospholipase D delta)
- LOC100798783 (patatin-like protein 2)
- LOC100817820 (phospholipase A(1) DAD1, chloroplastic)
- LOC100814486 (phospholipase D delta)
- LOC100777557 (probable inactive patatin-like protein 9)
- LOC100527431 (phospholipase A2)
- LOC100794115 (phospholipase D alpha 1)
- LOC100778514 (phospholipase A1-Ibeta2, chloroplastic)
- LOC100805331 (phospholipase A1-Igamma1, chloroplastic)
- LOC100781609 (phospholipase A1-II 1)
- LOC100802114 (patatin group A-3-like)
- LOC100783909 (patatin-like protein 2)
- glyma.17g244100
- LOC100796378 (non-specific phospholipase C1)
- LOC100818727 (patatin-like protein 6)
- LOC100782187 (phospholipase D zeta 1)
- LOC100813744 (non-specific phospholipase C1)
- LOC100786241 (phospholipase D gamma 1)
- LOC100786628 (phospholipase A1 PLIP2, chloroplastic)
- LOC100801635 (phospholipase A(1) DAD1, chloroplastic)
- LOC100789389 (phospholipase D delta)
- LOC100787294 (phospholipase A2 homolog 3-like)
- LOC100805294 (phospholipase D gamma 1)
- LOC100799835 (patatin-like protein 2)
- LOC100816744 (phospholipase A(1) DAD1, chloroplastic)
- PLDZ (phospholipase D p1-like)
- LOC100810824 (phospholipase D delta)
- LOC100805391 (non-specific phospholipase C4)
- LOC100791059 (phospholipase D gamma 1)
- LOC100817287 (phospholipase A(1) DAD1, chloroplastic)
- LOC100806989 (probable inactive patatin-like protein 9)
- LOC100779740 (phospholipase D delta)
- LOC100500260 (uncharacterized LOC100500260)
- LOC100782473 (phospholipase A1-IIgamma)
- LOC100796262 (phospholipase A1 PLIP1, chloroplastic)
- LOC100812642 (phospholipase D alpha 4)
- LOC100815423 (phospholipase A1-IIgamma)
- LOC100786410 (phospholipase D alpha 1)
- LOC100795441 (probable inactive patatin-like protein 9)

Lipid metabolism > glycerolipid metabolism > glycerolipid degradation > glycerol metabolism (13):
LOC100796897, LOC100797552, LOC100796146, LOC100794592, SDP6, glyma.01g066700, LOC100778131, LOC100810871, LOC100802686, LOC100807558, LOC100781512, LOC100786174, GK
